Organism: Streptomyces cahuitamycinicus. Proteins placed by automatic annotation (unreviewed entries).

Sub-pathway: menaquinol from 1,4-dihydroxy-2-naphthoate
Step 2 of 2: demethylmenaquinone methyltransferase (EC 2.1.1.163). Genes: menG (C1J00_12645, A0A2N8TS60)
  a 2-demethylmenaquinol + S-adenosyl-L-methionine = a menaquinol + S-adenosyl-L-homocysteine + H(+) [RHEA:42640]

Not placed at a step:
Member: futalosine hydrolase (EC 3.2.2.26). Genes: mqnB (C1J00_43165, A0A2N8TB48)
  futalosine + H2O = dehypoxanthine futalosine + hypoxanthine [RHEA:25904]
Member: aminodeoxyfutalosine synthase (EC 2.5.1.120). Genes: mqnE (C1J00_05445, A0A2N8TW26)
  3-[(1-carboxyvinyl)-oxy]benzoate + S-adenosyl-L-methionine + H2O = 6-amino-6-deoxyfutalosine + hydrogencarbonate + L-methionine + H(+) [RHEA:33075]
Member: cyclic dehypoxanthinyl futalosine synthase (EC 1.21.98.1). Genes: mqnC (C1J00_42535, A0A2N8TBG5)
  dehypoxanthine futalosine + S-adenosyl-L-methionine = cyclic dehypoxanthinylfutalosinate + 5'-deoxyadenosine + L-methionine + H(+) [RHEA:33083]
Member: chorismate dehydratase (EC 4.2.1.151). Genes: mqnA (C1J00_39880, A0A2N8TCR0)
  chorismate = 3-[(1-carboxyvinyl)-oxy]benzoate + H2O [RHEA:40051]
Other members. Genes: C1J00_43160 (A0A2N8TB69), C1J00_37250 (A0A2N8TE54)

Pathway: menaquinone biosynthesis (quinol/quinone metabolism) in Streptomyces cahuitamycinicus.
